Coumarin biosynthesis (via 2-coumarate)

Organism: Prunus persica
Source: Plant Reactome R-PPE-1119284; GO: coumarin biosynthetic process (GO:0009805)

Inferred computationally, by protein orthology, from the curated rice pathway; names of forms and residue numbers follow that pathway's proteins.

Part of: Secondary metabolism

Steps:

1. coumarinic acid-beta-D-glucoside+H2O->coumarinate+beta-D-glucose
Equation: coumarinic acid-beta-D-glucoside + H2O → coumarinate + beta-D-glucose
Location: cytosol
Enzyme or catalyst: LOC18777625, beta-glucosidase activity (EC 3.2.1.21)
Where:
  coumarinic acid-beta-D-glucoside = 2-(beta-D-glucosyloxy)-cis-cinnamic acid
  coumarinate = 2-(beta-D-glucosyloxy)-cis-cinnamate
  beta-D-glucose = D-glucopyranose

Genes (1): LOC18777625